Organism: Fraxinus excelsior (European ash)

Inferred computationally, by protein orthology, from the curated rice pathway; names of forms and residue numbers follow that pathway's proteins.

Steps, following the curated links (steps without a link are placed after those that make their inputs):

Step 1. Xanthine dehydrogenase
Reaction: H2O + NAD+ [cytosol] + xanthine [cytosol] → H+ [cytosol] + NADH [cytosol] + urate [cytosol]
Catalysed by: FRAEX38873_v2_000085290 [cytosol], xanthine dehydrogenase activity (EC 1.17.1.4)
Where:
  xanthine = 9H-xanthine
  urate = 7,9-dihydro-1H-purine-2,6,8(3H)-trione
Leads to: step 2

Step 2. Urate oxidase
Reaction: H2O + O2 + urate [peroxisomal matrix] → 5-hydroxyisouric acid [peroxisomal matrix] + H2O2 [peroxisomal matrix]
Catalysed by: FRAEX38873_v2_000320610 [peroxisomal matrix], urate oxidase activity (EC 1.7.3.3)
Leads to: step 3

Step 3. Hydroxyisourate hydrolase
Reaction: H2O + 5-hydroxyisouric acid [peroxisomal matrix] → 5-hydroxy-2-oxo-4-ureido-2,5-dihydro-1H imidazole-5-carboxylate [peroxisomal matrix]
Catalysed by: FRAEX38873_v2_000158330 [peroxisomal matrix], hydroxyisourate hydrolase activity (EC 3.5.2.17)

Step 4. IMP dehydrogenase
Reaction: H2O + NAD+ [plastid stroma] + IMP [plastid stroma] → NADH [plastid stroma] + XMP [plastid stroma]
Catalysed by: Homologues of CBS domain containing protein [plastid], IMP dehydrogenase activity (EC 1.1.1.205)
Where:
  XMP = 5'-xanthylate(2-)
  Homologues of CBS domain containing protein = any of FRAEX38873_v2_000304580, FRAEX38873_v2_000118800

Step 5. IMP dehydrogenase
Reaction: H2O + NAD+ [mitochondrial matrix] + IMP [mitochondrial matrix] → NADH [mitochondrial matrix] + XMP [mitochondrial matrix]
Catalysed by: FRAEX38873_v2_000292450 [mitochondrion], IMP dehydrogenase activity (EC 1.1.1.205)

Step 6. IMP dehydrogenase
Reaction: H2O + NAD+ [peroxisomal matrix] + IMP [peroxisomal matrix] → NADH [peroxisomal matrix] + XMP [peroxisomal matrix]
Catalysed by: Homologues of CBS domain containing protein [peroxisomal matrix], IMP dehydrogenase activity (EC 1.1.1.205)

Genes (8): FRAEX38873_v2_000000440, FRAEX38873_v2_000085290, FRAEX38873_v2_000118800, FRAEX38873_v2_000131630, FRAEX38873_v2_000158330, FRAEX38873_v2_000292450, FRAEX38873_v2_000304580, FRAEX38873_v2_000320610

These steps make up the pathway: Ureide biosynthesis
Plant Reactome R-FEX-1119407; GO: ureide biosynthetic process (GO:0010137)

Parent pathway: Nucleotide metabolism